Nitrotoluene degradation in Pseudomonas urethralis
Subsystem of 2740517.4 (emmamglass/ProbioticsAndWomensHealth), a genome-scale metabolic model of Pseudomonas urethralis. It holds 4 reactions and 7 genes.
The model file names no subsystems; reactions are grouped by the subsystem or pathway that their identifiers have in BiGG, VMH, KEGG or MetaCyc, so a group may be only a fragment of its pathway.
Identifiers like care:LT85_0244 are KEGG genes, often of other species, which seem to stand in for this genome's matching genes.

1. rxn07804, EC 1.-.-.-
   Trinitrotoluene + 2 NADPH + 2 H+ ⇌ 4-Hydroxylamino-2,6-dinitrotoluene + H2O + 2 NADP  (cytosol)
   Genes: care:LT85_0244 or ppud:DW66_2336 or har:HEAR1430 or avn:Avin_18430 or bmur:ABE28_004020 or ppt:PPS_3285

2. rxn07807, EC 1.-.-.-
   2 NADH + 2 H+ + Trinitrotoluene ⇌ H2O + 2 NAD + 4-Hydroxylamino-2,6-dinitrotoluene  (cytosol)
   Genes: care:LT85_0244 or ppud:DW66_2336 or har:HEAR1430 or avn:Avin_18430 or bmur:ABE28_004020 or ppt:PPS_3285

3. rxn07832, EC 1.-.-.-
   2 NADH + 2 H+ + Trinitrotoluene ⇌ 2-Hydroxylamino-4,6-dinitrotoluene + H2O + 2 NAD  (cytosol)
   Genes: care:LT85_0244 or ppud:DW66_2336 or har:HEAR1430 or avn:Avin_18430 or bmur:ABE28_004020 or ppt:PPS_3285

4. R09233, EC 1.14.12.-, 1.14.12.24
   2,4-DNT + NADH + O2 + H+ ⇌ 4-Methyl-5-nitrocatechol + NAD + Nitrite  (cytosol)
   Genes: ppt:PPS_2607